FBP1: predicted functional interactions
Reactome functional interaction network. Organism: Homo sapiens.

FBP1 has a predicted functional interaction (classifier score) with ACTN3 (0.91), HSPA1A (0.89).